Amino sugar and nucleotide sugar metabolism in Thermotoga sp. (strain RQ2)
Subsystem of Path2Models BMID000000140437, a genome-scale metabolic model of Thermotoga sp. (strain RQ2). It holds 29 reactions and 43 genes.
The model assigns no subsystems; reactions are grouped by the KEGG pathway of their KEGG reaction, so a group may be only a fragment of its pathway. Arrows are two-way because the pipeline did not curate directions.

1. UDP-glucose 4-epimerase, EC 5.1.3.2
   UDP-D-glucose(2-) <-> UDP-alpha-D-galactose  (intracellular)
   Genes: TRQ2_0428 or MetaCyc_GH49_434_MONOMER

2. UDP-glucose:alpha-D-galactose-1-phosphate uridylyltransferase, EC 2.7.7.12
   alpha-D-galactose 1-phosphate(2-) + UDP-D-glucose(2-) <-> alpha-D-glucose 1-phosphate(2-) + UDP-alpha-D-galactose  (intracellular)
   Genes: TRQ2_0031 or TRQ2_1627 or MetaCyc_GH49_31_MONOMER or MetaCyc_GH49_1677_MONOMER

3. ATP:alpha-D-glucose-1-phosphate adenylyltransferase, EC 2.7.7.27
   H(+) + ATP + alpha-D-glucose 1-phosphate(2-) <-> diphosphate(3-) + ADP-D-glucose  (intracellular)
   Genes: TRQ2_0708 or TRQ2_0709 or MetaCyc_GH49_726_MONOMER or MetaCyc_GH49_727_MONOMER

4. GTP:alpha-D-mannose-1-phosphate guanylyltransferase, EC 2.7.7.13
   H(+) + GTP + alpha-D-mannose 1-phosphate(2-) <-> diphosphate(3-) + GDP-alpha-D-mannose  (intracellular)
   Genes: TRQ2_1775

5. GDP:D-mannose-1-phosphate guanylyltransferase, EC 2.7.7.22
   H(+) + GDP-alpha-D-mannose + phosphate <-> H(+) + GDP(2-) + alpha-D-mannose 1-phosphate(2-)  (intracellular)
   Genes: TRQ2_1775 or MetaCyc_GH49_1827_MONOMER

6. D-mannose 6-phosphate 1,6-phosphomutase, EC 5.4.2.8
   alpha-D-mannose 1-phosphate(2-) <-> D-mannopyranose 6-phosphate(2-)  (intracellular)
   Genes: TRQ2_0157 or MetaCyc_GH49_160_MONOMER

7. D-mannose-6-phosphate aldose-ketose-isomerase, EC 5.3.1.8
   beta-D-fructofuranose 6-phosphate(2-) <-> D-mannopyranose 6-phosphate(2-)  (intracellular)
   Genes: TRQ2_0191 or MetaCyc_GH49_195_MONOMER

8. UTP:N-acetyl-alpha-D-glucosamine-1-phosphate uridylyltransferase, EC 2.7.7.23
   H(+) + diphosphate(3-) + UDP-N-acetyl-alpha-D-glucosamine(2-) <-> H(+) + UTP (3-) + N-acetyl-alpha-D-glucosamine 1-phosphate(2-)  (intracellular)
   Genes: TRQ2_1293 or MetaCyc_GH49_1335_MONOMER

9. Acetyl-CoA:D-glucosamine-1-phosphate N-acetyltransferase, EC 2.3.1.157
   H(+) + CoA + N-acetyl-alpha-D-glucosamine 1-phosphate(2-) <-> acetyl-CoA(4-) + alpha-D-glucosamine 1-phosphate(1-)  (intracellular)
   Genes: TRQ2_1293 or MetaCyc_GH49_1335_MONOMER

10. acetyl-CoA:D-glucosamine-6-phosphate N-acetyltransferase, EC 2.3.1.4
   H(+) + CoA + N-acetyl-D-glucosamine 6-phosphate <-> acetyl-CoA(4-) + 2-ammonio-2-deoxy-D-glucopyranose 6-phosphate(1-)  (intracellular)
   Genes: TRQ2_0112

11. L-glutamine:D-fructose-6-phosphate isomerase (deaminating), EC 2.6.1.16
   L-glutamine zwitterion + beta-D-fructofuranose 6-phosphate(2-) <-> 2-ammonio-2-deoxy-D-glucopyranose 6-phosphate(1-) + L-glutamate  (intracellular)
   Genes: TRQ2_0113 or TRQ2_0800 or TRQ2_0445 or MetaCyc_GH49_830_MONOMER or MetaCyc_GH49_116_MONOMER

12. N-Acetyl-D-glucosamine-6-phosphate amidohydrolase, EC 3.5.1.25
   H2O + N-acetyl-D-glucosamine 6-phosphate <-> acetate + 2-ammonio-2-deoxy-D-glucopyranose 6-phosphate(1-)  (intracellular)
   Genes: TRQ2_0112 or MetaCyc_GH49_115_MONOMER

13. D-Glucosamine 1-phosphate 1,6-phosphomutase, EC 5.4.2.10, 5.4.2.2
   alpha-D-glucosamine 1-phosphate(1-) <-> 2-ammonio-2-deoxy-D-glucopyranose 6-phosphate(1-)  (intracellular)
   Genes: TRQ2_0764 or MetaCyc_GH49_789_MONOMER

14. D-glucosamine-6-phosphate aminohydrolase (ketol isomerizing), EC 3.5.99.6
   H2O + 2-ammonio-2-deoxy-D-glucopyranose 6-phosphate(1-) <-> NH4(+) + beta-D-fructofuranose 6-phosphate(2-)  (intracellular)
   Genes: TRQ2_0445 or TRQ2_0113 or TRQ2_0800

15. alpha-D-Glucose 6-phosphate ketol-isomerase, EC 5.3.1.9
   beta-D-fructofuranose 6-phosphate(2-) <-> alpha-D-glucose 6-phosphate(2-)  (intracellular)
   Genes: TRQ2_1444 or MetaCyc_GH49_1489_MONOMER

16. ATP:alpha-D-glucose 6-phosphotransferase, EC 2.7.1.1, 2.7.1.2
   H(+) + alpha-D-glucose 6-phosphate(2-) + ADP <-> ATP + alpha-D-glucose  (intracellular)
   Genes: TRQ2_1363

17. Polyphosphate:D-glucose 6-phosphotransferase, EC 2.7.1.63
   an oligophosphate + alpha-D-glucose <-> an oligophosphate + alpha-D-glucose 6-phosphate(2-)  (intracellular)
   Genes: TRQ2_1363

18. alpha-D-Glucose 1-phosphate 1,6-phosphomutase, EC 5.4.2.10, 5.4.2.2, 5.4.2.5, 5.4.2.6, 5.4.2.8
   alpha-D-glucose 6-phosphate(2-) <-> alpha-D-glucose 1-phosphate(2-)  (intracellular)
   Genes: MetaCyc_GH49_160_MONOMER

19. ATP:D-fructose 6-phosphotransferase, EC 2.7.1.1, 2.7.1.4
   H(+) + ADP + beta-D-fructofuranose 6-phosphate(2-) <-> beta-D-fructofuranose + ATP  (intracellular)
   Genes: TRQ2_0635

20. UTP:alpha-D-galactose-1-phosphate uridylyltransferase, EC 2.7.7.10
   H(+) + diphosphate(3-) + UDP-alpha-D-galactose <-> H(+) + UTP (3-) + alpha-D-galactose 1-phosphate(2-)  (intracellular)
   Genes: TRQ2_0031 or TRQ2_1627

21. ATP:D-galactose 1-phosphotransferase, EC 2.7.1.6
   H(+) + alpha-D-galactose 1-phosphate(2-) + ADP <-> ATP + D-galactopyranose  (intracellular)
   Genes: TRQ2_1628

22. UDP-N-acetyl-D-glucosamine 2-epimerase, EC 3.2.1.-, 3.2.1.183, 5.1.3.14
   H2O + UDP-N-acetyl-alpha-D-glucosamine(2-) <-> H(+) + UDP + N-acetyl-alpha-D-mannosamine  (intracellular)
   Genes: TRQ2_0326 or TRQ2_1774

23. UDP-N-acetyl-D-glucosamine 2-epimerase, EC 5.1.3.14
   UDP-N-acetyl-alpha-D-glucosamine(2-) <-> UDP-N-acetyl-alpha-D-mannosamine  (intracellular)
   Genes: TRQ2_0326 or TRQ2_1774 or MetaCyc_GH49_331_MONOMER or MetaCyc_GH49_1826_MONOMER

24. Phosphoenolpyruvate:UDP-N-acetyl-D-glucosamine 1-carboxyvinyl-transferase, EC 2.5.1.7
   UDP-N-acetyl-alpha-D-glucosamine(2-) + phosphoenolpyruvate <-> UDP-N-acetyl-3-O-(1-carboxylatovinyl)-alpha-D-glucosamine + phosphate  (intracellular)
   Genes: TRQ2_0839 or MetaCyc_GH49_870_MONOMER

25. UDP-N-acetylmuramate:NADP+ oxidoreductase, EC 1.1.1.158
   H(+) + NADH(2-) + UDP-N-acetyl-3-O-(1-carboxylatovinyl)-alpha-D-glucosamine <-> UDP-N-acetyl-alpha-D-muramate + NAD(+)  (intracellular)
   Genes: TRQ2_1120

26. UDP-glucose:NAD+ 6-oxidoreductase, EC 1.1.1.22
   H2O + UDP-D-glucose(2-) + 2 NAD(+) <-> 3 H(+) + 2 NADH(2-) + UDP-alpha-D-glucuronate(3-)  (intracellular)
   Genes: MetaCyc_GH49_358_MONOMER

27. UDP-N-acetylmuramate:NADP+ oxidoreductase, EC 1.1.1.158
   H(+) + UDP-N-acetyl-3-O-(1-carboxylatovinyl)-alpha-D-glucosamine + NADPH <-> NADP(+) + UDP-N-acetyl-alpha-D-muramate  (intracellular)
   Genes: TRQ2_1120 or MetaCyc_GH49_1154_MONOMER

28. chitobiose N-acetylglucosaminohydrolase, EC 3.2.1.52
   N,N'-diacetylchitobiose + H2O <-> 2 N-acetyl-D-glucosamine  (intracellular)
   Genes: TRQ2_0117

29. alpha-L-arabinan arabinofuranohydrolase, EC 3.2.1.55
   H2O + Arabinan <-> L-arabinopyranose + Arabinan  (intracellular)
   Genes: TRQ2_0656